Organism: Elaeis guineensis
Source: MapMan bin assignment (PLAZA 5.0)

Genes assigned to this bin (1):
- p5.00_sc00134_p0068

MapMan bin: Chromatin organisation > post-translational histone modification > histone acetylation > NuA4 histone acetyltransferase complex > Piccolo module > methylation reader component ING1
Identifier: 12.3.1.1.1.4
Parent bin: Chromatin organisation > post-translational histone modification > histone acetylation > NuA4 histone acetyltransferase complex > Piccolo module
